Organism: Acanthisitta chloris. Proteins placed by automatic annotation (unreviewed entries).

Sub-pathway: L-asparagine from L-aspartate (L-Gln route)
Step 1 of 1: asparagine synthase (glutamine-hydrolyzing) (EC 6.3.5.4). Genes: N310_04876 (A0A091N6J6)
  L-aspartate + L-glutamine + ATP + H2O = L-asparagine + L-glutamate + AMP + diphosphate + H(+) [RHEA:12228]

Pathway: L-asparagine biosynthesis (amino-acid biosynthesis) in Acanthisitta chloris.
